One subsystem of EMBL GEMs Leucobacter chironomi DSM 19883, a genome-scale metabolic model of Leucobacter chironomi DSM 19883: 8 reactions and 7 genes.
The model file names no subsystems; reactions are grouped by the subsystem or pathway that their identifiers have in BiGG, VMH, KEGG or MetaCyc, so a group may be only a fragment of its pathway.

1. Glucose 6-phosphate dehydrogenase, EC 1.1.1.49
   D-Glucose 6-phosphate + NADP+ <-> 6-phospho-D-glucono-1,5-lactone + H+ + NADPH  (cytosol)
   Genes: WP_024355858.1

2. 6-phosphogluconolactonase, EC 3.1.1.31
   6-phospho-D-glucono-1,5-lactone + H2O -> 6-Phospho-D-gluconate + H+  (cytosol)
   Genes: WP_024355855.1

3. Phosphogluconate dehydrogenase, EC 1.1.1.44
   6-Phospho-D-gluconate + NADP+ -> CO2 + NADPH + D-Ribulose 5-phosphate  (cytosol)
   Genes: WP_024355856.1

4. Ribulose 5-phosphate 3-epimerase, EC 5.1.3.1
   D-Ribulose 5-phosphate <-> D-Xylulose 5-phosphate  (cytosol)
   Genes: WP_024355724.1

5. Transketolase, EC 2.2.1.1
   Alpha-D-Ribose 5-phosphate + D-Xylulose 5-phosphate <-> Glyceraldehyde 3-phosphate + Sedoheptulose 7-phosphate  (cytosol)
   Genes: WP_024355867.1

6. Transaldolase, EC 2.2.1.2
   Glyceraldehyde 3-phosphate + Sedoheptulose 7-phosphate <-> D-Erythrose 4-phosphate + D-Fructose 6-phosphate  (cytosol)
   Genes: WP_024355868.1

7. Transketolase, EC 2.2.1.1
   D-Erythrose 4-phosphate + D-Xylulose 5-phosphate <-> D-Fructose 6-phosphate + Glyceraldehyde 3-phosphate  (cytosol)
   Genes: WP_024355867.1

8. Ribose-5-phosphate isomerase, EC 5.3.1.6
   Alpha-D-Ribose 5-phosphate <-> D-Ribulose 5-phosphate  (cytosol)
   Genes: WP_024357221.1

Subsystem: Pentose phosphate pathway